Organism: Pseudomonas fildesensis. Proteins placed by automatic annotation (unreviewed entries).

Sub-pathway: 2-oxobutanoate from L-threonine
Step 1 of 1: threonine ammonia-lyase (EC 4.3.1.19). Genes: ilvA (ACR52_22930, A0A0J8FT16)
  L-threonine = 2-oxobutanoate + NH4(+) [RHEA:22108]

Sub-pathway: L-isoleucine from 2-oxobutanoate
Step 1 of 4: acetolactate synthase (EC 2.2.1.6). Genes: ilvH (ACR52_12310, A0A0J8FYB5), ACR52_12315 (A0A0J8G4J2)
  2 pyruvate + H(+) = (2S)-2-acetolactate + CO2 [RHEA:25249]
Step 2 of 4: ketol-acid reductoisomerase (NADP(+)) (EC 1.1.1.86); ketol-acid reductoisomerase [NAD(P)(+)] (EC 1.1.1.383). Genes: ilvC (ACR52_12305, A0A0J8IU97)
  (2R)-2,3-dihydroxy-3-methylbutanoate + NADP(+) = (2S)-2-acetolactate + NADPH + H(+) [RHEA:22068]
  (2R,3R)-2,3-dihydroxy-3-methylpentanoate + NADP(+) = (S)-2-ethyl-2-hydroxy-3-oxobutanoate + NADPH + H(+) [RHEA:13493]
Step 3 of 4: dihydroxy-acid dehydratase (EC 4.2.1.9). Genes: ilvD (ACR52_07710, A0A0J8G691)
  (2R)-2,3-dihydroxy-3-methylbutanoate = 3-methyl-2-oxobutanoate + H2O [RHEA:24809]
  (2R,3R)-2,3-dihydroxy-3-methylpentanoate = (S)-3-methyl-2-oxopentanoate + H2O [RHEA:27694]
Step 4 of 4: branched-chain-amino-acid transaminase (EC 2.6.1.42). Genes: ACR52_01020 (A0A0J8IYV6)
  L-leucine + 2-oxoglutarate = 4-methyl-2-oxopentanoate + L-glutamate [RHEA:18321]
  L-valine + 2-oxoglutarate = 3-methyl-2-oxobutanoate + L-glutamate [RHEA:24813]
  L-isoleucine + 2-oxoglutarate = (S)-3-methyl-2-oxopentanoate + L-glutamate [RHEA:24801]

Pathway: L-isoleucine biosynthesis (amino-acid biosynthesis) in Pseudomonas fildesensis.
